UMP biosynthesis via de novo pathway in Terribacillus halophilus

Class: Pyrimidine metabolism. Proteins placed by automatic annotation (unreviewed entries).

Sub-pathway: (S)-dihydroorotate from bicarbonate
Step 1 of 3: carbamoyl-phosphate synthase (glutamine-hydrolyzing) (EC 6.3.5.5); glutaminase (EC 3.5.1.2). Genes: carA (SAMN05421663_103267, A0A1G6NDM5), carA (SAMN05421663_106178, A0A1G6RSD6)
  hydrogencarbonate + L-glutamine + 2 ATP + H2O = carbamoyl phosphate + L-glutamate + 2 ADP + phosphate + 2 H(+) [RHEA:18633]
  L-glutamine + H2O = L-glutamate + NH4(+) [RHEA:15889]
Step 1 of 3: carbamoyl-phosphate synthase (glutamine-hydrolyzing) (EC 6.3.5.5); carbamoyl-phosphate synthase (ammonia) (EC 6.3.4.16). Genes: carB (SAMN05421663_103266, A0A1G6NEX2), carB (SAMN05421663_106179, A0A1G6RUA9)
  hydrogencarbonate + L-glutamine + 2 ATP + H2O = carbamoyl phosphate + L-glutamate + 2 ADP + phosphate + 2 H(+) [RHEA:18633]
  hydrogencarbonate + NH4(+) + 2 ATP = carbamoyl phosphate + 2 ADP + phosphate + 2 H(+) [RHEA:18029]
Step 2 of 3: aspartate carbamoyltransferase (EC 2.1.3.2). Genes: pyrB (SAMN05421663_103269, A0A1G6NF80)
  carbamoyl phosphate + L-aspartate = N-carbamoyl-L-aspartate + phosphate + H(+) [RHEA:20013]
Step 3 of 3: dihydroorotase (EC 3.5.2.3). Genes: pyrC (SAMN05421663_103268, A0A1G6NDK7)
  (S)-dihydroorotate + H2O = N-carbamoyl-L-aspartate + H(+) [RHEA:24296]

Sub-pathway: orotate from (S)-dihydroorotate (NAD(+) route)
Step 1 of 1: dihydroorotate dehydrogenase (NAD(+)) (EC 1.3.1.14). Genes: pyrD (SAMN05421663_103264, A0A1G6ND67)
  (S)-dihydroorotate + NAD(+) = orotate + NADH + H(+) [RHEA:13513]
  (S)-dihydroorotate + A = orotate + AH2 [RHEA:18073]

Sub-pathway: UMP from orotate
Step 1 of 2: orotate phosphoribosyltransferase (EC 2.4.2.10). Genes: pyrE (SAMN05421663_103262, A0A1G6ND61)
  orotidine 5'-phosphate + diphosphate = orotate + 5-phospho-alpha-D-ribose 1-diphosphate [RHEA:10380]
Step 2 of 2: orotidine-5'-phosphate decarboxylase (EC 4.1.1.23). Genes: pyrF (SAMN05421663_103263, A0A1G6NEX1)
  orotidine 5'-phosphate + H(+) = UMP + CO2 [RHEA:11596]

Not placed at a step:
Other members. Genes: pyrK (SAMN05421663_103265, A0A1G6NF48)
